Path2Models BMID000000142733: Reactions with no subsystem
Organism: Thielavia heterothallica (strain ATCC 42464 / BCRC 31852 / DSM 1799)
22 reactions and 34 genes.

reaction | equation | compartment | EC | gene rule | PMID
O3-acetyl-L-serine:thiosulfate 2-amino-2-carboxyethyltransferase (reducing, L-cysteine-forming) | H(+) + thioredoxin + trioxidosulfanidosulfate(1-) + O-acetyl-L-serine zwitterion ⇌ thioredoxin disulfide + acetate + L-cysteine zwitterion + HSO(3)(-) | intracellular | 2.5.1.47, 2.5.1.49, 4.2.99.8 | MYCTH_2296115 or MYCTH_2303813 or MYCTH_2312551 | -
citrate oxaloacetate-lyase (forming acetate from the pro-S carboxymethyl group of citrate) | citrate ⇌ acetate + oxaloacetate | intracellular | 4.1.3.6 | MYCTH_2311062 or MYCTH_2312570 or MYCTH_2312808 or MYCTH_2316731 | -
R03157 | CoA + ATP + 3-hydroxypropanoate ⇌ 3-hydroxypropanoyl-CoA(4-) + ADP + phosphate | intracellular | 3.1.2.4, 6.2.1.- | MYCTH_2302228 | -
methanol:hydrogen-peroxide oxidoreductase | 2 H2O + formaldehyde ⇌ methanol + hydrogen peroxide | intracellular | 1.11.1.21, 1.11.1.6, 1.11.1.7 | MYCTH_2299739 or cat1 or MYCTH_2303088 | -
Cystathionine L-homocysteine-lyase (deaminating) | H2O + cystathionine ⇌ homocysteine zwitterion + NH4(+) + pyruvate | intracellular | 4.4.1.8 | MYCTH_2314136 | -
2-Acetolactate pyruvate-lyase (carboxylating) | pyruvate + 2-Hydroxyethyl-ThPP ⇌ H(+) + 2-acetyllactate + Thiamine diphosphate | intracellular | 2.2.1.6 | MYCTH_2085059 or MYCTH_2299597 | -
pyruvate:NAD+ 2-oxidoreductase (CoA-acetylating) | CoA + pyruvate + NAD(+) ⇌ NADH(2-) + CO(2) + acetyl-CoA(4-) | intracellular | 1.2.1.-, 1.2.1.51, 1.2.4.1, 1.8.1.4, 2.3.1.12 | MYCTH_2080603 or MYCTH_2297263 or MYCTH_2303832 or MYCTH_2309210 | -
Acetyl-CoA:carbon-dioxide ligase (ADP-forming) | acetyl-CoA(4-) + Carboxybiotin-carboxyl-carrier protein ⇌ malonyl-CoA(5-) + Holo-[carboxylase] | intracellular | 6.4.1.2 | MYCTH_2299715 | -
biotin-carboxyl-carrier-protein:carbon-dioxide ligase (ADP-forming) | ATP + bicarbonate + Holo-[carboxylase] ⇌ Carboxybiotin-carboxyl-carrier protein + ADP + phosphate | intracellular | 6.3.4.14 | MYCTH_2299715 | -
3-methyl-2-oxobutanoate:[dihydrolipoyllysine-residue (2-methylpropanoyl)transferase] lipoyllysine 2-oxidoreductase (decarboxylating, acceptor-2-methylpropanoylating) | H(+) + 3-methyl-2-oxobutanoate + Enzyme N6-(lipoyl)lysine ⇌ CO(2) + [Dihydrolipoyllysine-residue (2-methylpropanoyl)transferase] S-(2-methylpropanoyl)dihydrolipoyllysine | intracellular | 1.2.4.4 | MYCTH_2306503 or MYCTH_95158 | -
(S)-3-Methyl-2-oxopentanoate:[dihydrolipoyllysine-residue (2-methylpropanoyl)transferase] lipoyllysine 2-oxidoreductase (decarboxylating, acceptor-2-methylpropanoylating) | H(+) + (S)-3-methyl-2-oxovalerate + Enzyme N6-(lipoyl)lysine ⇌ CO(2) + [Dihydrolipoyllysine-residue (2-methylpropanoyl)transferase] S-(2-methylbutanoyl)dihydrolipoyllysine | intracellular | 1.2.4.4 | MYCTH_2306503 or MYCTH_95158 | -
4-methyl-2-oxopentanoate:[dihydrolipoyllysine-residue (2-methylpropanoyl)transferase] lipoyllysine 2-oxidoreductase (decarboxylating, acceptor-2-methylpropanoylating) | H(+) + 4-methyl-2-oxopentanoate + Enzyme N6-(lipoyl)lysine ⇌ CO(2) + [Dihydrolipoyllysine-residue (2-methylpropanoyl)transferase] S-(3-methylbutanoyl)dihydrolipoyllysine | intracellular | 1.2.4.4 | MYCTH_2306503 or MYCTH_95158 | -
2-Oxoglutarate dehydrogenase complex | CoA + 2-oxoglutarate + NAD(+) ⇌ NADH(2-) + CO(2) + succinyl-CoA(5-) | intracellular | 1.2.1.52, 1.2.4.2, 1.8.1.4, 2.3.1.61 | MYCTH_2082917 or MYCTH_2309210 or MYCTH_2312383 | -
2-oxoglutarate:[dihydrolipoyllysine-residue succinyltransferase]-lipoyllysine 2-oxidoreductase (decarboxylating, acceptor-succinylating) | 2 H(+) + 2-oxoglutarate + Enzyme N6-(lipoyl)lysine ⇌ CO(2) + [Dihydrolipoyllysine-residue succinyltransferase] S-succinyldihydrolipoyllysine | intracellular | 1.2.4.2 | MYCTH_2082917 or MYCTH_2309210 or MYCTH_2312383 | -
RXN-13158.c | NAD(+) + (2R,3S)-3-isopropylmalate(2-) ⇌ NADH(2-) + CO(2) + 4-methyl-2-oxopentanoate | intracellular | 1.1.1.85 | MYCTH_2304102 | -
2-Propyn-1-al:NAD+ oxidoreductase | H2O + prop-2-ynal + NAD(+) ⇌ 2 H(+) + NADH(2-) + propynoate | intracellular | 1.2.1.3 | MYCTH_2140820 | -
L-Histidinol:NAD+ oxidoreductase | 3 H(+) + 2 NADH(2-) + L-histidine zwitterion ⇌ L-histidinol(1+) + H2O + 2 NAD(+) | intracellular | 1.1.1.23 | MYCTH_2296153 | -
citrate hydroxymutase | isocitrate(3-) ⇌ citrate | intracellular | 4.2.1.3 | MYCTH_2302623 or MYCTH_2309261 | -
squalene synthase | H(+) + 2 Farnesyl diphosphate + NADPH ⇌ 2 diphosphate(3-) + squalene + NADP(+) | intracellular | 2.5.1.21 | MYCTH_112159 | -
succinate:acceptor oxidoreductase | AH2 + fumarate(2-) ⇌ succinate(2-) + an oxidized electron acceptor | intracellular | 1.3.99.1 | MYCTH_2294375 or MYCTH_2294679 or MYCTH_2295190 or MYCTH_79031 | -
3-isopropylmalate dehydratase | (2S)-2-isopropylmalate(2-) ⇌ (2R,3S)-3-isopropylmalate(2-) | intracellular | 4.2.1.33 | MYCTH_2299349 | -
BIOMASS_REACTION | glycine + L-tyrosine zwitterion + L-aspartate(1-) + L-lysinium(1+) + L-threonine zwitterion + L-isoleucine zwitterion + L-leucine zwitterion + L-valine zwitterion + L-argininium(1+) + L-asparagine zwitterion + glutamate(1-) + L-glutamine zwitterion + L-proline + L-histidine zwitterion + L-alanine zwitterion + L-serine + L-cysteine zwitterion + L-methionine zwitterion + L-phenylalanine + L-tryptophan zwitterion + AMP + GMP(3-) + CMP + UMP(2-) + dAMP + dGMP(2-) + dCMP(2-) + dTMP + glycogen + ATP → ADP + phosphate + biomass | biomass | - | - | -